Pathway: mRNA surveillance pathway - Bos javanicus (banteng)
KEGG pathway bjv03015
Organism: Bos javanicus (banteng) (Eukaryotes > Animals > Mammals > Artiodactyla)
The steps and any description are KEGG's general ones. This genome's genes are matched to them by orthology.
Only part of this genome's gene assignments is listed here.
Class: Genetic Information Processing > Translation

Interactions and regulation (reference wiring, genes placed by orthology):
* NCBP1 binds UPF1.
* CLP1 binds PCF11.
* The complex of FIP1L1 + CPSF3 + CPSF2 + CPSF4 binds the complex of WDR33 + WDR82 + PPP1CC/PPP1CA/PPP1CB.
* SYMPK binds the complex of CSTF1 + CSTF2T/CSTF2 + CSTF3.
* The complex of UPF1 + UPF2 + UPF3B/UPF3A binds GSPT1/GSPT2/133243069 [ERF3].
* GSPT1/GSPT2/133243069 [ERF3] binds PABPC4L group (PABPC4L, PABPC5, PABPC4, PABPC1, 133243161 [PABPC], 133243162 [PABPC]).
* SMG1 binds PPP2CB group (PPP2CB, PPP2CA, PPP2R1A, PPP2R1B, PPP2R2C, PPP2R2B, PPP2R2A, PPP2R3C, PPP2R3B, PPP2R3A, PPP2R5A, PPP2R5C, PPP2R5D, PPP2R5B, PPP2R5E, 133230626 [PPP2C], 133241970 [PPP2R1], 133241971 [PPP2R1]) and SMG7.
* SMG1 activates UPF1 by phosphorylation and binding.
* SMG7 binds UPF1.
* PPP2CB group binds SMG6.
* SMG6 binds UPF1.

Genes:
* RNMT (133237683): mRNA (guanine-N7-)-methyltransferase [K00565; EC 2.1.1.56]
* GSPT1 (133238905): peptide chain release factor subunit 3 [K03267]
* 133243069: peptide chain release factor subunit 3 [K03267]
* GSPT2 (133243339): peptide chain release factor subunit 3 [K03267]
* PPP2R1A (133229678): serine/threonine-protein phosphatase 2A regulatory subunit A [K03456]
* 133241970: serine/threonine-protein phosphatase 2A regulatory subunit A [K03456]
* 133241971: serine/threonine-protein phosphatase 2A regulatory subunit A [K03456]
* PPP2R1B (133261717): serine/threonine-protein phosphatase 2A regulatory subunit A [K03456]
* PPP2R2C (133249825): serine/threonine-protein phosphatase 2A regulatory subunit B [K04354]
* PPP2R2B (133251433): serine/threonine-protein phosphatase 2A regulatory subunit B [K04354]
* PPP2R2A (133252896): serine/threonine-protein phosphatase 2A regulatory subunit B [K04354]
* 133230626: serine/threonine-protein phosphatase 2A catalytic subunit [K04382; EC 3.1.3.16]
* PPP2CB (133239965): serine/threonine-protein phosphatase 2A catalytic subunit [K04382; EC 3.1.3.16]
* PPP2CA (133251273): serine/threonine-protein phosphatase 2A catalytic subunit [K04382; EC 3.1.3.16]
* SYMPK (133230784): symplekin [K06100]
* PPP1CC (133228825): serine/threonine-protein phosphatase PP1 catalytic subunit [K06269; EC 3.1.3.16]
* PPP1CA (133241533): serine/threonine-protein phosphatase PP1 catalytic subunit [K06269; EC 3.1.3.16]
* PPP1CB (133257280): serine/threonine-protein phosphatase PP1 catalytic subunit [K06269; EC 3.1.3.16]
* SMG1 (133238321): serine/threonine-protein kinase SMG1 [K08873; EC 2.7.11.1]
* SMG6 (133231914): protein SMG6 [K11124; EC 3.1.-.-]
* PPP2R3C (133233947): serine/threonine-protein phosphatase 2A regulatory subunit B'' [K11583]
* PPP2R3B (133242195): serine/threonine-protein phosphatase 2A regulatory subunit B'' [K11583]
* PPP2R3A (133249885): serine/threonine-protein phosphatase 2A regulatory subunit B'' [K11583]
* PPP2R5A (133228138): serine/threonine-protein phosphatase 2A regulatory subunit B' [K11584]
* PPP2R5C (133234605): serine/threonine-protein phosphatase 2A regulatory subunit B' [K11584]
* PPP2R5D (133236292): serine/threonine-protein phosphatase 2A regulatory subunit B' [K11584]
* PPP2R5B (133241410): serine/threonine-protein phosphatase 2A regulatory subunit B' [K11584]
* PPP2R5E (133254806): serine/threonine-protein phosphatase 2A regulatory subunit B' [K11584]
* DDX39B (133236881): ATP-dependent RNA helicase UAP56/SUB2 [K12812; EC 5.6.2.7]
* ACIN1 (133255824): apoptotic chromatin condensation inducer in the nucleus [K12875]
* MAGOH (133244568): protein mago nashi [K12877]
* MAGOHB (133248104): protein mago nashi [K12877]
* ALYREF (133232740): THO complex subunit 4 [K12881]
* NCBP1 (133252796): nuclear cap-binding protein subunit 1 [K12882]
* EIF4A3 (133232791): ATP-dependent RNA helicase [K13025; EC 5.6.2.7]
* FUS (133238530): RNA-binding protein FUS [K13098]
* PABPC4L (133228598): polyadenylate-binding protein [K13126]
* PABPC5 (133242868): polyadenylate-binding protein [K13126]
* 133243161: polyadenylate-binding protein [K13126]
* 133243162: polyadenylate-binding protein [K13126]
* PABPC4 (133244791): polyadenylate-binding protein [K13126]
* PABPC1 (133260666): polyadenylate-binding protein [K13126]
* SRRM1 (133233155): serine/arginine repetitive matrix protein 1 [K13171]
* NXT2 (133243031): NTF2-related export protein 1/2 [K14285]
* NXT1 (133259205): NTF2-related export protein 1/2 [K14285]
* PYM1 (133247728): partner of Y14 and mago [K14294]
* CASC3 (133232372): protein CASC3 [K14323]
* RNPS1 (133238122): RNA-binding protein with serine-rich domain 1 [K14325]
* 133251931: RNA-binding protein with serine-rich domain 1 [K14325]
* UPF1 (133250356): regulator of nonsense transcripts 1 [K14326; EC 5.6.2.5, 5.6.2.3]
* UPF2 (133258952): regulator of nonsense transcripts 2 [K14327]
* UPF3B (133242400): regulator of nonsense transcripts 3 [K14328]
* UPF3A (133258667): regulator of nonsense transcripts 3 [K14328]
* PAPOLA (133234567): poly(A) polymerase [K14376; EC 2.7.7.19]
* PAPOLB (133238793): poly(A) polymerase [K14376; EC 2.7.7.19]
* PAPOLG (133257039): poly(A) polymerase [K14376; EC 2.7.7.19]
* PABPN1 (133255815): polyadenylate-binding protein 2 [K14396]
* NUDT21 (133230204): cleavage and polyadenylation specificity factor subunit 5 [K14397]
* CLP1 (133227123): polyribonucleotide 5'-hydroxyl-kinase [K14399; EC 2.7.1.78]
* PCF11 (133241057): pre-mRNA cleavage complex 2 protein Pcf11 [K14400]
* CPSF2 (133234501): cleavage and polyadenylation specificity factor subunit 2 [K14402]
* CPSF3 (133257461): cleavage and polyadenylation specificity factor subunit 3 [K14403; EC 3.1.27.-]
* CPSF4 (133238726): cleavage and polyadenylation specificity factor subunit 4 [K14404]
* FIP1L1 (133249550): pre-mRNA 3'-end-processing factor FIP1 [K14405]
* CSTF1 (133259522): cleavage stimulation factor subunit 1 [K14406]
* CSTF2T (133239113): cleavage stimulation factor subunit 2 [K14407]
* CSTF2 (133242956): cleavage stimulation factor subunit 2 [K14407]
* CSTF3 (133226940): cleavage stimulation factor subunit 3 [K14408]
* SMG7 (133228080): protein SMG7 [K14409]
* HBS1L (133254056): elongation factor 1 alpha-like protein [K14416]
* WDR82 (133235352): COMPASS component SWD2 [K14962]
* WDR33 (133256850): polyadenylation factor subunit 2 [K15542]
* 133229940: ATP-dependent RNA helicase DDX19A isoform X1 [K18655; EC 5.6.2.7]
* 133229943: ATP-dependent RNA helicase DDX19A [K18655; EC 5.6.2.7]
* GLE1 (133257593): nucleoporin GLE1 [K18723]
* TARDBP (133227801): TAR DNA-binding protein 43 [K23600]
